XMP biosynthesis via de novo pathway in Ascochyta lentis

Class: Purine metabolism. Proteins placed by automatic annotation (unreviewed entries).

Sub-pathway: XMP from IMP
Step 1 of 1: IMP dehydrogenase (EC 1.1.1.205). Genes: EKO04_011485 (A0A8H7ITW2)
  IMP + NAD(+) + H2O = XMP + NADH + H(+) [RHEA:11708]
